One subsystem of EMBL GEMs endosymbiont TC1 of Trimyema compressum, a genome-scale metabolic model of endosymbiont TC1 of Trimyema compressum: 7 reactions and 3 genes.
The model file names no subsystems; reactions are grouped by the subsystem or pathway that their identifiers have in BiGG, VMH, KEGG or MetaCyc, so a group may be only a fragment of its pathway.

reaction | equation | compartment | EC | gene rule | PMID
Magnesium (Mg+2) ABC transporter (ubtake, periplasm) | ATP [cytosol] + H2O [cytosol] + Magnesium [periplasm] → ADP [cytosol] + H+ [cytosol] + Magnesium [cytosol] + Phosphate [cytosol] | several | 3.6.3.2 | WP_088369223.1 | -
Sodium proton antiporter (H:NA is 1.5) (periplasm) | 2 Sodium [cytosol] + 3 H+ [periplasm] → 3 H+ [cytosol] + 2 Sodium [periplasm] | several | - | - | -
Ammonia reversible transport (periplasm) | Ammonium [periplasm] ⇌ Ammonium [cytosol] | several | - | none (spontaneous) | -
Phosphate reversible transport via symport (periplasm) | H+ [periplasm] + Phosphate [periplasm] ⇌ H+ [cytosol] + Phosphate [cytosol] | several | - | WP_088369922.1 | -
Phosphate transport via ABC system (uptake, periplasm) | ATP [cytosol] + H2O [cytosol] + Phosphate [periplasm] → ADP [cytosol] + H+ [cytosol] + 2 Phosphate [cytosol] | several | 3.6.3.27 | - | -
Zinc (Zn+2) ABC transporter, efflux (periplasm) | ATP [cytosol] + H2O [cytosol] + Zinc [cytosol] → ADP [cytosol] + H+ [cytosol] + Phosphate [cytosol] + Zinc [periplasm] | several | 3.6.3.5 | WP_088370411.1 | -
Zinc transport in via permease (no H+) | Zinc [periplasm] → Zinc [cytosol] | several | - | - | -

Genes: WP_088369223.1, WP_088369922.1, WP_088370411.1

Subsystem: Inorganic Ion Transport and Metabolism